Organism: Clostridium pasteurianum BC1. Proteins placed by automatic annotation (unreviewed entries).

Sub-pathway: 2-amino-4-hydroxy-6-hydroxymethyl-7,8-dihydropteridine diphosphate from 7,8-dihydroneopterin triphosphate
Step 4 of 4: 2-amino-4-hydroxy-6-hydroxymethyldihydropteridine diphosphokinase (EC 2.7.6.3); dihydroneopterin aldolase (EC 4.1.2.25). Genes: Clopa_0290 (R4JYI1)
  6-hydroxymethyl-7,8-dihydropterin + ATP = (7,8-dihydropterin-6-yl)methyl diphosphate + AMP + H(+) [RHEA:11412]
  7,8-dihydroneopterin = 6-hydroxymethyl-7,8-dihydropterin + glycolaldehyde [RHEA:10540]

Sub-pathway: 7,8-dihydrofolate from 2-amino-4-hydroxy-6-hydroxymethyl-7,8-dihydropteridine diphosphate and 4-aminobenzoate
Step 1 of 2: dihydropteroate synthase (EC 2.5.1.15). Genes: Clopa_0289 (R4JX05)
  (7,8-dihydropterin-6-yl)methyl diphosphate + 4-aminobenzoate = 7,8-dihydropteroate + diphosphate [RHEA:19949]

Sub-pathway: 5,6,7,8-tetrahydrofolate from 7,8-dihydrofolate
Step 1 of 1: dihydrofolate reductase (EC 1.5.1.3). Genes: Clopa_2357 (R4K681)
  (6S)-5,6,7,8-tetrahydrofolate + NADP(+) = 7,8-dihydrofolate + NADPH + H(+) [RHEA:15009]

Pathway: tetrahydrofolate biosynthesis (cofactor biosynthesis) in Clostridium pasteurianum BC1.
